L-phenylalanine biosynthesis in Paraburkholderia bryophila

Class: Amino-acid biosynthesis. Proteins placed by automatic annotation (unreviewed entries).

Sub-pathway: phenylpyruvate from prephenate
Step 1 of 1: prephenate dehydratase (EC 4.2.1.51). Genes: GGD40_000278 (A0A7Y9WH87)
  prephenate + H(+) = 3-phenylpyruvate + CO2 + H2O [RHEA:21648]
Step 1 of 1: prephenate dehydratase (EC 4.2.1.51); chorismate mutase (EC 5.4.99.5). Genes: GGD40_003524 (A0A7Y9WPL9)
  prephenate + H(+) = 3-phenylpyruvate + CO2 + H2O [RHEA:21648]
  chorismate = prephenate [RHEA:13897]
